Organism: Aspergillus steynii IBT 23096. Proteins placed by automatic annotation (unreviewed entries).

Member: 2-methoxy-6-polyprenyl-1,4-benzoquinol methylase (EC 2.1.1.201). Genes: COQ5 (P170DRAFT_505946, A0A2I2GR73)
  a 2-methoxy-6-(all-trans-polyprenyl)benzene-1,4-diol + S-adenosyl-L-methionine = a 5-methoxy-2-methyl-3-(all-trans-polyprenyl)benzene-1,4-diol + S-adenosyl-L-homocysteine + H(+) [RHEA:28286]
Member: 3-demethylubiquinol 3-O-methyltransferase (EC 2.1.1.64); polyprenyldihydroxybenzoate methyltransferase (EC 2.1.1.114). Genes: COQ3 (P170DRAFT_432482, A0A2I2GQ01)
  a 3-demethylubiquinol + S-adenosyl-L-methionine = a ubiquinol + S-adenosyl-L-homocysteine + H(+) [RHEA:44380]
  a 3-demethylubiquinone + S-adenosyl-L-methionine = a ubiquinone + S-adenosyl-L-homocysteine [RHEA:81215]
  a 3,4-dihydroxy-5-(all-trans-polyprenyl)benzoate + S-adenosyl-L-methionine = a 4-hydroxy-3-methoxy-5-(all-trans-polyprenyl)benzoate + S-adenosyl-L-homocysteine + H(+) [RHEA:44452]
Member: 4-hydroxybenzoate polyprenyltransferase (EC 2.5.1.39). Genes: P170DRAFT_431708 (A0A2I2GM60)
  an all-trans-polyprenyl diphosphate + 4-hydroxybenzoate = a 4-hydroxy-3-(all-trans-polyprenyl)benzoate + diphosphate [RHEA:44504]
Member: 3-demethoxyubiquinol 3-hydroxylase (EC 1.14.99.60). Genes: COQ7 (P170DRAFT_439512, A0A2I2FZ23)
  a 5-methoxy-2-methyl-3-(all-trans-polyprenyl)benzene-1,4-diol + AH2 + O2 = a 3-demethylubiquinol + A + H2O [RHEA:50908]
Member: 4-hydroxy-3-methoxy-5-polyprenylbenzoate decarboxylase (EC 4.1.1.130). Genes: COQ4 (P170DRAFT_434144, A0A2I2GHM0)
  a 4-hydroxy-3-methoxy-5-(all-trans-polyprenyl)benzoate + H(+) = a 2-methoxy-6-(all-trans-polyprenyl)phenol + CO2 [RHEA:81179]
Member: 4-hydroxy-3-polyprenylbenzoate 5-hydroxylase (EC 1.14.15.45); 2-methoxy-6-polyprenylphenol 4-hydroxylase (EC 1.14.15.46). Genes: COQ6 (P170DRAFT_405355, A0A2I2GBU6)
  a 4-hydroxy-3-(all-trans-polyprenyl)benzoate + 2 reduced [2Fe-2S]-[ferredoxin] + O2 + 2 H(+) = a 3,4-dihydroxy-5-(all-trans-polyprenyl)benzoate + 2 oxidized [2Fe-2S]-[ferredoxin] + H2O [RHEA:81195]
  a 2-methoxy-6-(all-trans-polyprenyl)phenol + 2 reduced [2Fe-2S]-[ferredoxin] + O2 + 2 H(+) = a 2-methoxy-6-(all-trans-polyprenyl)benzene-1,4-diol + 2 oxidized [2Fe-2S]-[ferredoxin] + H2O [RHEA:81183]
Other members. Genes: P170DRAFT_380747 (A0A2I2GBI9)

Pathway: ubiquinone biosynthesis (cofactor biosynthesis) in Aspergillus steynii IBT 23096.
